2-deoxy-D-ribose 1-phosphate degradation in Halalkalibacillus sediminis

Class: Carbohydrate degradation. Proteins placed by automatic annotation (unreviewed entries).

Sub-pathway: D-glyceraldehyde 3-phosphate and acetaldehyde from 2-deoxy-alpha-D-ribose 1-phosphate
Step 2 of 2: deoxyribose-phosphate aldolase (EC 4.1.2.4). Genes: deoC (CEY16_04605, A0A2I0QXH2)
  2-deoxy-D-ribose 5-phosphate = D-glyceraldehyde 3-phosphate + acetaldehyde [RHEA:12821]
